External stimuli response > virus > tobamovirus multiplication > replication host factor (TOM2A)
Oryza alta, MapMan bin assignment (PLAZA 5.0)

Identifier: 26.11.2.2
Parent bin: External stimuli response > virus > tobamovirus multiplication

Genes assigned to this bin (2):
- GWHGAZTO094255
- GWHGAZTO047599
